Trehalose biosynthesis in Corynebacterium provencense

Class: Glycan biosynthesis. Proteins placed by automatic annotation (unreviewed entries).

Member: trehalose-phosphatase (EC 3.1.3.12). Genes: otsB (Csp1_22220, A0A2Z3YQ28)
  alpha,alpha-trehalose 6-phosphate + H2O = alpha,alpha-trehalose + phosphate [RHEA:23420]
